Peptidoglycan recycling in Seinonella peptonophila

Class: Cell wall biogenesis. Proteins placed by automatic annotation (unreviewed entries).

Member: anhydro-N-acetylmuramic acid kinase (EC 2.7.1.170). Genes: anmK (SAMN05444392_101409, A0A1M4TCE6)
  1,6-anhydro-N-acetyl-beta-muramate + ATP + H2O = N-acetyl-D-muramate 6-phosphate + ADP + H(+) [RHEA:24952]
